L-valine biosynthesis in Methylobacterium mesophilicum SR1.6/6

Class: Amino-acid biosynthesis. Proteins placed by automatic annotation (unreviewed entries).

Sub-pathway: L-valine from pyruvate
Step 1 of 4: acetolactate synthase (EC 2.2.1.6). Genes: MMSR116_29950 (A0A6B9FSS5), ilvN (MMSR116_29955, A0A6B9FUE7)
  2 pyruvate + H(+) = (2S)-2-acetolactate + CO2 [RHEA:25249]
Step 2 of 4: ketol-acid reductoisomerase (NADP(+)) (EC 1.1.1.86); ketol-acid reductoisomerase [NAD(P)(+)] (EC 1.1.1.383). Genes: ilvC (MMSR116_29970, A0A6B9G079)
  (2R)-2,3-dihydroxy-3-methylbutanoate + NADP(+) = (2S)-2-acetolactate + NADPH + H(+) [RHEA:22068]
  (2R,3R)-2,3-dihydroxy-3-methylpentanoate + NADP(+) = (S)-2-ethyl-2-hydroxy-3-oxobutanoate + NADPH + H(+) [RHEA:13493]
Step 3 of 4: dihydroxy-acid dehydratase (EC 4.2.1.9). Genes: ilvD (MMSR116_00215, A0A6B9F8H7)
  (2R)-2,3-dihydroxy-3-methylbutanoate = 3-methyl-2-oxobutanoate + H2O [RHEA:24809]
  (2R,3R)-2,3-dihydroxy-3-methylpentanoate = (S)-3-methyl-2-oxopentanoate + H2O [RHEA:27694]
Step 3 of 4: dihydroxy-acid dehydratase (EC 4.2.1.9). Genes: ilvD (MMSR116_13480, A0A6B9FLI3)
  (2R,3R)-2,3-dihydroxy-3-methylpentanoate = (S)-3-methyl-2-oxopentanoate + H2O [RHEA:27694]
  (2R)-2,3-dihydroxy-3-methylbutanoate = 3-methyl-2-oxobutanoate + H2O [RHEA:24809]
Step 4 of 4: branched-chain-amino-acid transaminase (EC 2.6.1.42). Genes: MMSR116_02860 (A0A6B9FIN4)
  L-leucine + 2-oxoglutarate = 4-methyl-2-oxopentanoate + L-glutamate [RHEA:18321]
  L-valine + 2-oxoglutarate = 3-methyl-2-oxobutanoate + L-glutamate [RHEA:24813]
  L-isoleucine + 2-oxoglutarate = (S)-3-methyl-2-oxopentanoate + L-glutamate [RHEA:24801]
